One subsystem of EMBL GEMs Roseivivax halotolerans JCM 10271, a genome-scale metabolic model of Roseivivax halotolerans JCM 10271: 4 reactions and 4 genes.
The model file names no subsystems; reactions are grouped by the subsystem or pathway that their identifiers have in BiGG, VMH, KEGG or MetaCyc, so a group may be only a fragment of its pathway.

1. Amidase, EC 3.5.1.4
   H2O + Acetamide → Acetate + Ammonium  (cytosol)
   Genes: WP_093015857.1

2. Choline dehydrogenase, EC 1.1.1.1
   Choline + Nicotinamide adenine dinucleotide → Betaine aldehyde + H+ + Nicotinamide adenine dinucleotide - reduced  (cytosol)
   Genes: WP_093009991.1 or WP_093010933.1

3. D amino acid oxidase, EC 1.4.3.3
   D-Alanine + H2O + O2 → Hydrogen peroxide + Ammonium + Pyruvate  (cytosol)
   Genes: WP_093012079.1

4. G glutamyltransferase, EC 2.3.2.2
   L-Alanine + Reduced glutathione → Cys-Gly + 5 L Glutamyl L alanine  (cytosol)

Genes: WP_093015857.1, WP_093009991.1, WP_093010933.1, WP_093012079.1

Subsystem: Other Amino Acid Metabolism